Organism: Trochodendron aralioides
Source: MapMan bin assignment (PLAZA 5.0)

Ku70-Ku80 helicase complex (2):
TAR365G1167, TAR629G2468

KU-helicase-associated exonuclease (2):
TAR362G0731 TAR362G1315

LIG4-XRCC4 ligase complex (2):
TAR383G0412, TAR636G2119

Protein ADP-ribosyltransferase (2):
TAR623G0709, TAR633G2006

Ligase (1):
TAR622G1193

MapMan bin: DNA damage response > nonhomologous end-joining (NHEJ) repair
Identifier: 14.4
Parent bin: DNA damage response
Child terms with annotated genes: DNA damage response > nonhomologous end-joining (NHEJ) repair > Ku70-Ku80 helicase complex (2); DNA damage response > nonhomologous end-joining (NHEJ) repair > KU-helicase-associated DNA exonuclease (WEX) (2); DNA damage response > nonhomologous end-joining (NHEJ) repair > LIG4-XRCC4 ligase complex (2); DNA damage response > nonhomologous end-joining (NHEJ) repair > protein ADP-ribosyltransferase (PARP3) (2); DNA damage response > nonhomologous end-joining (NHEJ) repair > DNA ligase (LIG6) (1)
